Organism: Oryza sativa Japonica Group
Source: PlantRegMap (part 7 of 7)

Genes with the motif in their promoter, continued:
LOC_Os11g03170, LOC_Os11g03190, LOC_Os11g03210, LOC_Os11g03220, LOC_Os11g03240, LOC_Os11g03270, LOC_Os11g03280, LOC_Os11g03300, LOC_Os11g03370, LOC_Os11g03380, LOC_Os11g03410, LOC_Os11g03420, LOC_Os11g03500, LOC_Os11g03540, LOC_Os11g03570, LOC_Os11g03610, LOC_Os11g03620, LOC_Os11g03640, LOC_Os11g03660, LOC_Os11g03710, LOC_Os11g03734, LOC_Os11g03850, LOC_Os11g03870, LOC_Os11g04240, LOC_Os11g04270,
LOC_Os11g04274, LOC_Os11g04295, LOC_Os11g04390, LOC_Os11g04409, LOC_Os11g04420, LOC_Os11g04470, LOC_Os11g04530, LOC_Os11g04610, LOC_Os11g04620, LOC_Os11g04740, LOC_Os11g04750, LOC_Os11g04760, LOC_Os11g04780, LOC_Os11g04850, LOC_Os11g04910, LOC_Os11g04930, LOC_Os11g04970, LOC_Os11g04980, LOC_Os11g05000, LOC_Os11g05010, LOC_Os11g05020, LOC_Os11g05100, LOC_Os11g05120, LOC_Os11g05220, LOC_Os11g05280,
LOC_Os11g05300, LOC_Os11g05320, LOC_Os11g05394, LOC_Os11g05400, LOC_Os11g05430, LOC_Os11g05510, LOC_Os11g05520, LOC_Os11g05540, LOC_Os11g05552, LOC_Os11g05556, LOC_Os11g05562, LOC_Os11g05580, LOC_Os11g05614, LOC_Os11g05650, LOC_Os11g05710, LOC_Os11g05800, LOC_Os11g05840, LOC_Os11g05850, LOC_Os11g05860, LOC_Os11g05920, LOC_Os11g05930, LOC_Os11g05940, LOC_Os11g05990, LOC_Os11g06010, LOC_Os11g06020,
LOC_Os11g06030, LOC_Os11g06040, LOC_Os11g06130, LOC_Os11g06140, LOC_Os11g06220, LOC_Os11g06234, LOC_Os11g06240, LOC_Os11g06370, LOC_Os11g06380, LOC_Os11g06390, LOC_Os11g06410, LOC_Os11g06430, LOC_Os11g06450, LOC_Os11g06460, LOC_Os11g06500, LOC_Os11g06540, LOC_Os11g06570, LOC_Os11g06670, LOC_Os11g06690, LOC_Os11g06720, LOC_Os11g06750, LOC_Os11g06760, LOC_Os11g06770, LOC_Os11g06820, LOC_Os11g06850,
LOC_Os11g06860, LOC_Os11g06870, LOC_Os11g06900, LOC_Os11g06910, LOC_Os11g06950, LOC_Os11g06990, LOC_Os11g07020, LOC_Os11g07100, LOC_Os11g07124, LOC_Os11g07330, LOC_Os11g07420, LOC_Os11g07490, LOC_Os11g07580, LOC_Os11g07590, LOC_Os11g07600, LOC_Os11g07620, LOC_Os11g07690, LOC_Os11g07810, LOC_Os11g07820, LOC_Os11g07850, LOC_Os11g07890, LOC_Os11g07910, LOC_Os11g07916, LOC_Os11g07922, LOC_Os11g08100,
LOC_Os11g08110, LOC_Os11g08130, LOC_Os11g08170, LOC_Os11g08314, LOC_Os11g08400, LOC_Os11g08650, LOC_Os11g08670, LOC_Os11g08770, LOC_Os11g08860, LOC_Os11g08950, LOC_Os11g08970, LOC_Os11g09140, LOC_Os11g09230, LOC_Os11g09310, LOC_Os11g09530, LOC_Os11g09690, LOC_Os11g09740, LOC_Os11g09760, LOC_Os11g09780, LOC_Os11g09790, LOC_Os11g09820, LOC_Os11g09910, LOC_Os11g09940, LOC_Os11g09990, LOC_Os11g10000,
LOC_Os11g10040, LOC_Os11g10090, LOC_Os11g10120, LOC_Os11g10210, LOC_Os11g10270, LOC_Os11g10300, LOC_Os11g10310, LOC_Os11g10320, LOC_Os11g10400, LOC_Os11g10530, LOC_Os11g10540, LOC_Os11g10570, LOC_Os11g10760, LOC_Os11g11110, LOC_Os11g11160, LOC_Os11g11170, LOC_Os11g11210, LOC_Os11g11300, LOC_Os11g11320, LOC_Os11g11350, LOC_Os11g11360, LOC_Os11g11370, LOC_Os11g11490, LOC_Os11g11570, LOC_Os11g11580,
LOC_Os11g11600, LOC_Os11g11620, LOC_Os11g11630, LOC_Os11g11670, LOC_Os11g11710, LOC_Os11g11870, LOC_Os11g11940, LOC_Os11g12040, LOC_Os11g12050, LOC_Os11g12070, LOC_Os11g12140, LOC_Os11g12240, LOC_Os11g12270, LOC_Os11g12290, LOC_Os11g12330, LOC_Os11g12350, LOC_Os11g12360, LOC_Os11g12440, LOC_Os11g12500, LOC_Os11g12620, LOC_Os11g12710, LOC_Os11g12740, LOC_Os11g12760, LOC_Os11g12810, LOC_Os11g13400,
LOC_Os11g13410, LOC_Os11g13420, LOC_Os11g13580, LOC_Os11g13660, LOC_Os11g13740, LOC_Os11g13750, LOC_Os11g13770, LOC_Os11g13780, LOC_Os11g13810, LOC_Os11g13860, LOC_Os11g13870, LOC_Os11g13880, LOC_Os11g13930, LOC_Os11g13990, LOC_Os11g14010, LOC_Os11g14090, LOC_Os11g14120, LOC_Os11g14130, LOC_Os11g14140, LOC_Os11g14170, LOC_Os11g14200, LOC_Os11g14240, LOC_Os11g14280, LOC_Os11g14380, LOC_Os11g14390,
LOC_Os11g14430, LOC_Os11g14440, LOC_Os11g14510, LOC_Os11g14525, LOC_Os11g14570, LOC_Os11g14650, LOC_Os11g14790, LOC_Os11g14900, LOC_Os11g14950, LOC_Os11g14980, LOC_Os11g15050, LOC_Os11g15170, LOC_Os11g15190, LOC_Os11g15320, LOC_Os11g15624, LOC_Os11g15630, LOC_Os11g15730, LOC_Os11g15750, LOC_Os11g16246, LOC_Os11g16260, LOC_Os11g16280, LOC_Os11g16330, LOC_Os11g16360, LOC_Os11g16370, LOC_Os11g16390,
LOC_Os11g16450, LOC_Os11g16470, LOC_Os11g16480, LOC_Os11g16520, LOC_Os11g16550, LOC_Os11g16590, LOC_Os11g16640, LOC_Os11g16750, LOC_Os11g16890, LOC_Os11g16960, LOC_Os11g16970, LOC_Os11g16990, LOC_Os11g17014, LOC_Os11g17030, LOC_Os11g17060, LOC_Os11g17300, LOC_Os11g17380, LOC_Os11g17480, LOC_Os11g17520, LOC_Os11g17530, LOC_Os11g17570, LOC_Os11g17600, LOC_Os11g17700, LOC_Os11g17710, LOC_Os11g17954,
LOC_Os11g17970, LOC_Os11g18410, LOC_Os11g18470, LOC_Os11g18600, LOC_Os11g18630, LOC_Os11g18640, LOC_Os11g18740, LOC_Os11g18750, LOC_Os11g18860, LOC_Os11g18900, LOC_Os11g18930, LOC_Os11g19140, LOC_Os11g19350, LOC_Os11g19370, LOC_Os11g19400, LOC_Os11g19430, LOC_Os11g19480, LOC_Os11g19610, LOC_Os11g19710, LOC_Os11g19740, LOC_Os11g19840, LOC_Os11g19900, LOC_Os11g20010, LOC_Os11g20080, LOC_Os11g20100,
LOC_Os11g20280, LOC_Os11g20350, LOC_Os11g20360, LOC_Os11g20384, LOC_Os11g20660, LOC_Os11g20689, LOC_Os11g20720, LOC_Os11g20790, LOC_Os11g21910, LOC_Os11g22040, LOC_Os11g22130, LOC_Os11g22154, LOC_Os11g22200, LOC_Os11g22310, LOC_Os11g22380, LOC_Os11g22404, LOC_Os11g22580, LOC_Os11g22640, LOC_Os11g22650, LOC_Os11g22730, LOC_Os11g23080, LOC_Os11g23110, LOC_Os11g23170, LOC_Os11g23230, LOC_Os11g23238,
LOC_Os11g23242, LOC_Os11g23760, LOC_Os11g23790, LOC_Os11g23800, LOC_Os11g23940, LOC_Os11g24060, LOC_Os11g24110, LOC_Os11g24120, LOC_Os11g24210, LOC_Os11g24240, LOC_Os11g24310, LOC_Os11g24440, LOC_Os11g24450, LOC_Os11g24560, LOC_Os11g24620, LOC_Os11g24630, LOC_Os11g24680, LOC_Os11g24750, LOC_Os11g24780, LOC_Os11g24800, LOC_Os11g24840, LOC_Os11g24990, LOC_Os11g25020, LOC_Os11g25030, LOC_Os11g25040,
LOC_Os11g25240, LOC_Os11g25420, LOC_Os11g25454, LOC_Os11g25480, LOC_Os11g25540, LOC_Os11g25560, LOC_Os11g25600, LOC_Os11g25740, LOC_Os11g25770, LOC_Os11g25900, LOC_Os11g25970, LOC_Os11g26010, LOC_Os11g26070, LOC_Os11g26120, LOC_Os11g26130, LOC_Os11g26200, LOC_Os11g26220, LOC_Os11g26340, LOC_Os11g26490, LOC_Os11g26594, LOC_Os11g26790, LOC_Os11g26860, LOC_Os11g26910, LOC_Os11g26920, LOC_Os11g27080,
LOC_Os11g27100, LOC_Os11g27264, LOC_Os11g27390, LOC_Os11g27420, LOC_Os11g27470, LOC_Os11g27480, LOC_Os11g27540, LOC_Os11g28000, LOC_Os11g28030, LOC_Os11g28065, LOC_Os11g28184, LOC_Os11g28300, LOC_Os11g28320, LOC_Os11g28380, LOC_Os11g28490, LOC_Os11g28510, LOC_Os11g28540, LOC_Os11g28650, LOC_Os11g28860, LOC_Os11g28910, LOC_Os11g28970, LOC_Os11g29000, LOC_Os11g29050, LOC_Os11g29090, LOC_Os11g29180,
LOC_Os11g29200, LOC_Os11g29350, LOC_Os11g29390, LOC_Os11g29400, LOC_Os11g29720, LOC_Os11g29780, LOC_Os11g29800, LOC_Os11g29810, LOC_Os11g29870, LOC_Os11g29900, LOC_Os11g29920, LOC_Os11g29930, LOC_Os11g29940, LOC_Os11g30040, LOC_Os11g30100, LOC_Os11g30140, LOC_Os11g30170, LOC_Os11g30210, LOC_Os11g30230, LOC_Os11g30290, LOC_Os11g30410, LOC_Os11g30430, LOC_Os11g30440, LOC_Os11g30484, LOC_Os11g30500,
LOC_Os11g30560, LOC_Os11g30620, LOC_Os11g30720, LOC_Os11g31030, LOC_Os11g31080, LOC_Os11g31140, LOC_Os11g31190, LOC_Os11g31200, LOC_Os11g31320, LOC_Os11g31340, LOC_Os11g31370, LOC_Os11g31450, LOC_Os11g31500, LOC_Os11g31510, LOC_Os11g31550, LOC_Os11g31640, LOC_Os11g31650, LOC_Os11g31715, LOC_Os11g31760, LOC_Os11g31770, LOC_Os11g31780, LOC_Os11g31850, LOC_Os11g31860, LOC_Os11g31900, LOC_Os11g32020,
LOC_Os11g32100, LOC_Os11g32110, LOC_Os11g32140, LOC_Os11g32160, LOC_Os11g32170, LOC_Os11g32190, LOC_Os11g32230, LOC_Os11g32250, LOC_Os11g32260, LOC_Os11g32270, LOC_Os11g32320, LOC_Os11g32390, LOC_Os11g32410, LOC_Os11g32420, LOC_Os11g32440, LOC_Os11g32470, LOC_Os11g32500, LOC_Os11g32600, LOC_Os11g32640, LOC_Os11g32720, LOC_Os11g32750, LOC_Os11g32759, LOC_Os11g32820, LOC_Os11g32830, LOC_Os11g32840,
LOC_Os11g32850, LOC_Os11g32870, LOC_Os11g32910, LOC_Os11g32930, LOC_Os11g32940, LOC_Os11g32980, LOC_Os11g32990, LOC_Os11g33030, LOC_Os11g33050, LOC_Os11g33090, LOC_Os11g33100, LOC_Os11g33120, LOC_Os11g33170, LOC_Os11g33180, LOC_Os11g33190, LOC_Os11g33270, LOC_Os11g33330, LOC_Os11g33380, LOC_Os11g33938, LOC_Os11g34100, LOC_Os11g34120, LOC_Os11g34130, LOC_Os11g34170, LOC_Os11g34180, LOC_Os11g34190,
LOC_Os11g34200, LOC_Os11g34210, LOC_Os11g34230, LOC_Os11g34250, LOC_Os11g34280, LOC_Os11g34340, LOC_Os11g34350, LOC_Os11g34364, LOC_Os11g34450, LOC_Os11g34470, LOC_Os11g34660, LOC_Os11g34750, LOC_Os11g34780, LOC_Os11g34850, LOC_Os11g34880, LOC_Os11g34980, LOC_Os11g35040, LOC_Os11g35120, LOC_Os11g35130, LOC_Os11g35210, LOC_Os11g35260, LOC_Os11g35340, LOC_Os11g35350, LOC_Os11g35360, LOC_Os11g35390,
LOC_Os11g35430, LOC_Os11g35580, LOC_Os11g35600, LOC_Os11g35610, LOC_Os11g35620, LOC_Os11g35670, LOC_Os11g35730, LOC_Os11g35860, LOC_Os11g35870, LOC_Os11g35890, LOC_Os11g35960, LOC_Os11g36000, LOC_Os11g36005, LOC_Os11g36010, LOC_Os11g36050, LOC_Os11g36060, LOC_Os11g36140, LOC_Os11g36150, LOC_Os11g36160, LOC_Os11g36180, LOC_Os11g36190, LOC_Os11g36260, LOC_Os11g36400, LOC_Os11g36410, LOC_Os11g36450,
LOC_Os11g36490, LOC_Os11g36520, LOC_Os11g36550, LOC_Os11g36570, LOC_Os11g36620, LOC_Os11g36880, LOC_Os11g37020, LOC_Os11g37070, LOC_Os11g37080, LOC_Os11g37200, LOC_Os11g37260, LOC_Os11g37300, LOC_Os11g37320, LOC_Os11g37330, LOC_Os11g37370, LOC_Os11g37380, LOC_Os11g37390, LOC_Os11g37410, LOC_Os11g37680, LOC_Os11g37690, LOC_Os11g37730, LOC_Os11g37850, LOC_Os11g37860, LOC_Os11g37890, LOC_Os11g37920,
LOC_Os11g37944, LOC_Os11g37980, LOC_Os11g38000, LOC_Os11g38010, LOC_Os11g38020, LOC_Os11g38050, LOC_Os11g38070, LOC_Os11g38100, LOC_Os11g38140, LOC_Os11g38340, LOC_Os11g38380, LOC_Os11g38400, LOC_Os11g38510, LOC_Os11g38580, LOC_Os11g38600, LOC_Os11g38630, LOC_Os11g38650, LOC_Os11g38670, LOC_Os11g38680, LOC_Os11g38800, LOC_Os11g38810, LOC_Os11g38870, LOC_Os11g38880, LOC_Os11g38920, LOC_Os11g38970,
LOC_Os11g39000, LOC_Os11g39020, LOC_Os11g39050, LOC_Os11g39140, LOC_Os11g39160, LOC_Os11g39310, LOC_Os11g39380, LOC_Os11g39400, LOC_Os11g39430, LOC_Os11g39490, LOC_Os11g39640, LOC_Os11g39680, LOC_Os11g39730, LOC_Os11g39750, LOC_Os11g39790, LOC_Os11g39850, LOC_Os11g39870, LOC_Os11g39910, LOC_Os11g40110, LOC_Os11g40120, LOC_Os11g40160, LOC_Os11g40220, LOC_Os11g40330, LOC_Os11g40430, LOC_Os11g40470,
LOC_Os11g40500, LOC_Os11g40510, LOC_Os11g40564, LOC_Os11g40600, LOC_Os11g40640, LOC_Os11g40690, LOC_Os11g40720, LOC_Os11g40940, LOC_Os11g40970, LOC_Os11g40990, LOC_Os11g41000, LOC_Os11g41090, LOC_Os11g41160, LOC_Os11g41350, LOC_Os11g41370, LOC_Os11g41640, LOC_Os11g41710, LOC_Os11g41770, LOC_Os11g41830, LOC_Os11g41890, LOC_Os11g41920, LOC_Os11g42000, LOC_Os11g42040, LOC_Os11g42070, LOC_Os11g42080,
LOC_Os11g42120, LOC_Os11g42130, LOC_Os11g42200, LOC_Os11g42240, LOC_Os11g42270, LOC_Os11g42350, LOC_Os11g42440, LOC_Os11g42580, LOC_Os11g42590, LOC_Os11g42700, LOC_Os11g42710, LOC_Os11g42770, LOC_Os11g42870, LOC_Os11g42890, LOC_Os11g42900, LOC_Os11g42910, LOC_Os11g42920, LOC_Os11g43070, LOC_Os11g43080, LOC_Os11g43110, LOC_Os11g43140, LOC_Os11g43150, LOC_Os11g43180, LOC_Os11g43250, LOC_Os11g43320,
LOC_Os11g43350, LOC_Os11g43390, LOC_Os11g43404, LOC_Os11g43450, LOC_Os11g43540, LOC_Os11g43590, LOC_Os11g43710, LOC_Os11g43750, LOC_Os11g43760, LOC_Os11g43770, LOC_Os11g43780, LOC_Os11g43820, LOC_Os11g43890, LOC_Os11g43900, LOC_Os11g43910, LOC_Os11g43950, LOC_Os11g43960, LOC_Os11g43970, LOC_Os11g43980, LOC_Os11g44000, LOC_Os11g44140, LOC_Os11g44200, LOC_Os11g44270, LOC_Os11g44480, LOC_Os11g44520,
LOC_Os11g44530, LOC_Os11g44630, LOC_Os11g44690, LOC_Os11g44750, LOC_Os11g44820, LOC_Os11g44910, LOC_Os11g44950, LOC_Os11g45030, LOC_Os11g45070, LOC_Os11g45080, LOC_Os11g45210, LOC_Os11g45220, LOC_Os11g45250, LOC_Os11g45330, LOC_Os11g45450, LOC_Os11g45540, LOC_Os11g45680, LOC_Os11g45740, LOC_Os11g45750, LOC_Os11g45809, LOC_Os11g45864, LOC_Os11g46130, LOC_Os11g46280, LOC_Os11g46290, LOC_Os11g46900,
LOC_Os11g46970, LOC_Os11g47039, LOC_Os11g47080, LOC_Os11g47100, LOC_Os11g47130, LOC_Os11g47150, LOC_Os11g47200, LOC_Os11g47240, LOC_Os11g47320, LOC_Os11g47350, LOC_Os11g47436, LOC_Os11g47441, LOC_Os11g47443, LOC_Os11g47480, LOC_Os11g47520, LOC_Os11g47550, LOC_Os11g47710, LOC_Os11g47770, LOC_Os11g47780, LOC_Os11g47820, LOC_Os11g47910, LOC_Os11g47920, LOC_Os11g47970, LOC_Os11g47990, LOC_Os11g48020,
LOC_Os11g48050, LOC_Os11g48070, LOC_Os11g48090, LOC_Os12g01160, LOC_Os12g01170, LOC_Os12g01190, LOC_Os12g01230, LOC_Os12g01240, LOC_Os12g01260, LOC_Os12g01355, LOC_Os12g01360, LOC_Os12g01500, LOC_Os12g01530, LOC_Os12g01540, LOC_Os12g01560, LOC_Os12g01570, LOC_Os12g01590, LOC_Os12g01710, LOC_Os12g01740, LOC_Os12g01790, LOC_Os12g01830, LOC_Os12g01900, LOC_Os12g01910, LOC_Os12g01922, LOC_Os12g01940,
LOC_Os12g01950, LOC_Os12g02010, LOC_Os12g02030, LOC_Os12g02040, LOC_Os12g02050, LOC_Os12g02080, LOC_Os12g02094, LOC_Os12g02100, LOC_Os12g02130, LOC_Os12g02170, LOC_Os12g02250, LOC_Os12g02260, LOC_Os12g02280, LOC_Os12g02290, LOC_Os12g02310, LOC_Os12g02340, LOC_Os12g02380, LOC_Os12g02390, LOC_Os12g02440, LOC_Os12g02510, LOC_Os12g02570, LOC_Os12g02589, LOC_Os12g02700, LOC_Os12g02720, LOC_Os12g02850,
LOC_Os12g02870, LOC_Os12g02880, LOC_Os12g02910, LOC_Os12g02970, LOC_Os12g03040, LOC_Os12g03060, LOC_Os12g03110, LOC_Os12g03120, LOC_Os12g03140, LOC_Os12g03200, LOC_Os12g03210, LOC_Os12g03250, LOC_Os12g03290, LOC_Os12g03370, LOC_Os12g03430, LOC_Os12g03500, LOC_Os12g03510, LOC_Os12g03594, LOC_Os12g03660, LOC_Os12g03700, LOC_Os12g03720, LOC_Os12g03750, LOC_Os12g04010, LOC_Os12g04204, LOC_Os12g04320,
LOC_Os12g04330, LOC_Os12g04400, LOC_Os12g04520, LOC_Os12g04530, LOC_Os12g04540, LOC_Os12g04590, LOC_Os12g04595, LOC_Os12g04650, LOC_Os12g04660, LOC_Os12g04680, LOC_Os12g04700, LOC_Os12g04810, LOC_Os12g04860, LOC_Os12g04990, LOC_Os12g05040, LOC_Os12g05050, LOC_Os12g05070, LOC_Os12g05090, LOC_Os12g05110, LOC_Os12g05120, LOC_Os12g05210, LOC_Os12g05240, LOC_Os12g05250, LOC_Os12g05260, LOC_Os12g05270,
LOC_Os12g05280, LOC_Os12g05334, LOC_Os12g05380, LOC_Os12g05410, LOC_Os12g05470, LOC_Os12g05510, LOC_Os12g05540, LOC_Os12g05580, LOC_Os12g05600, LOC_Os12g05609, LOC_Os12g05620, LOC_Os12g05630, LOC_Os12g05650, LOC_Os12g05750, LOC_Os12g05780, LOC_Os12g05830, LOC_Os12g05870, LOC_Os12g05890, LOC_Os12g06110, LOC_Os12g06200, LOC_Os12g06210, LOC_Os12g06260, LOC_Os12g06330, LOC_Os12g06335, LOC_Os12g06400,
LOC_Os12g06410, LOC_Os12g06440, LOC_Os12g06540, LOC_Os12g06590, LOC_Os12g06600, LOC_Os12g06660, LOC_Os12g06740, LOC_Os12g06750, LOC_Os12g06760, LOC_Os12g06780, LOC_Os12g06950, LOC_Os12g07100, LOC_Os12g07120, LOC_Os12g07140, LOC_Os12g07150, LOC_Os12g07190, LOC_Os12g07230, LOC_Os12g07250, LOC_Os12g07270, LOC_Os12g07380, LOC_Os12g07420, LOC_Os12g07450, LOC_Os12g07460, LOC_Os12g07500, LOC_Os12g07560,
LOC_Os12g07570, LOC_Os12g07580, LOC_Os12g07590, LOC_Os12g07640, LOC_Os12g07680, LOC_Os12g07720, LOC_Os12g07740, LOC_Os12g07760, LOC_Os12g07840, LOC_Os12g07880, LOC_Os12g07950, LOC_Os12g08060, LOC_Os12g08090, LOC_Os12g08100, LOC_Os12g08130, LOC_Os12g08170, LOC_Os12g08210, LOC_Os12g08220, LOC_Os12g08300, LOC_Os12g08330, LOC_Os12g08460, LOC_Os12g08660, LOC_Os12g08740, LOC_Os12g08760, LOC_Os12g08780,
LOC_Os12g08800, LOC_Os12g08810, LOC_Os12g08820, LOC_Os12g08880, LOC_Os12g08960, LOC_Os12g08970, LOC_Os12g08980, LOC_Os12g09020, LOC_Os12g09080, LOC_Os12g09130, LOC_Os12g09200, LOC_Os12g09320, LOC_Os12g09390, LOC_Os12g09400, LOC_Os12g09410, LOC_Os12g09430, LOC_Os12g09450, LOC_Os12g09500, LOC_Os12g09510, LOC_Os12g09590, LOC_Os12g09610, LOC_Os12g09630, LOC_Os12g09640, LOC_Os12g09660, LOC_Os12g09780,
LOC_Os12g09940, LOC_Os12g10080, LOC_Os12g10100, LOC_Os12g10120, LOC_Os12g10140, LOC_Os12g10184, LOC_Os12g10220, LOC_Os12g10280, LOC_Os12g10380, LOC_Os12g10390, LOC_Os12g10400, LOC_Os12g10540, LOC_Os12g10550, LOC_Os12g10560, LOC_Os12g10570, LOC_Os12g10590, LOC_Os12g10600, LOC_Os12g10630, LOC_Os12g10740, LOC_Os12g10784, LOC_Os12g10800, LOC_Os12g10810, LOC_Os12g10820, LOC_Os12g10840, LOC_Os12g10850,
LOC_Os12g10990, LOC_Os12g11020, LOC_Os12g11100, LOC_Os12g11260, LOC_Os12g11430, LOC_Os12g11440, LOC_Os12g11510, LOC_Os12g11530, LOC_Os12g11680, LOC_Os12g11790, LOC_Os12g11870, LOC_Os12g11940, LOC_Os12g12150, LOC_Os12g12260, LOC_Os12g12280, LOC_Os12g12300, LOC_Os12g12360, LOC_Os12g12370, LOC_Os12g12390, LOC_Os12g12490, LOC_Os12g12610, LOC_Os12g12650, LOC_Os12g12664, LOC_Os12g12720, LOC_Os12g12800,
LOC_Os12g12810, LOC_Os12g12820, LOC_Os12g12854, LOC_Os12g12970, LOC_Os12g12990, LOC_Os12g13120, LOC_Os12g13150, LOC_Os12g13280, LOC_Os12g13300, LOC_Os12g13320, LOC_Os12g13370, LOC_Os12g13380, LOC_Os12g13410, LOC_Os12g13430, LOC_Os12g13440, LOC_Os12g13445, LOC_Os12g13500, LOC_Os12g13560, LOC_Os12g13580, LOC_Os12g13610, LOC_Os12g13650, LOC_Os12g13660, LOC_Os12g13670, LOC_Os12g13700, LOC_Os12g13710,
LOC_Os12g13730, LOC_Os12g13770, LOC_Os12g13824, LOC_Os12g13990, LOC_Os12g14059, LOC_Os12g14070, LOC_Os12g14100, LOC_Os12g14110, LOC_Os12g14120, LOC_Os12g14126, LOC_Os12g14210, LOC_Os12g14220, LOC_Os12g14350, LOC_Os12g14374, LOC_Os12g14490, LOC_Os12g14550, LOC_Os12g14880, LOC_Os12g14930, LOC_Os12g14939, LOC_Os12g15020, LOC_Os12g15150, LOC_Os12g15290, LOC_Os12g15390, LOC_Os12g15400, LOC_Os12g15410,
LOC_Os12g15480, LOC_Os12g15510, LOC_Os12g15520, LOC_Os12g15550, LOC_Os12g15600, LOC_Os12g15640, LOC_Os12g15660, LOC_Os12g16100, LOC_Os12g16120, LOC_Os12g16130, LOC_Os12g16160, LOC_Os12g16190, LOC_Os12g16220, LOC_Os12g16340, LOC_Os12g16350, LOC_Os12g16440, LOC_Os12g16480, LOC_Os12g16490, LOC_Os12g16500, LOC_Os12g16720, LOC_Os12g16870, LOC_Os12g17070, LOC_Os12g17180, LOC_Os12g17240, LOC_Os12g17280,
LOC_Os12g17340, LOC_Os12g17360, LOC_Os12g17430, LOC_Os12g17490, LOC_Os12g17510, LOC_Os12g17530, LOC_Os12g17550, LOC_Os12g17600, LOC_Os12g17640, LOC_Os12g17900, LOC_Os12g17910, LOC_Os12g18070, LOC_Os12g18110, LOC_Os12g18130, LOC_Os12g18140, LOC_Os12g18200, LOC_Os12g18240, LOC_Os12g18340, LOC_Os12g18530, LOC_Os12g18620, LOC_Os12g18630, LOC_Os12g18650, LOC_Os12g18670, LOC_Os12g18729, LOC_Os12g18760,
LOC_Os12g18810, LOC_Os12g18860, LOC_Os12g18900, LOC_Os12g18930, LOC_Os12g18950, LOC_Os12g18970, LOC_Os12g19090, LOC_Os12g19160, LOC_Os12g19170, LOC_Os12g19285, LOC_Os12g19290, LOC_Os12g19330, LOC_Os12g19460, LOC_Os12g19549, LOC_Os12g19590, LOC_Os12g19600, LOC_Os12g19780, LOC_Os12g19860, LOC_Os12g19920, LOC_Os12g20080, LOC_Os12g20110, LOC_Os12g20150, LOC_Os12g20280, LOC_Os12g20324, LOC_Os12g20380,
LOC_Os12g20390, LOC_Os12g21470, LOC_Os12g21490, LOC_Os12g21510, LOC_Os12g21540, LOC_Os12g21560, LOC_Os12g21570, LOC_Os12g21580, LOC_Os12g21690, LOC_Os12g21730, LOC_Os12g21734, LOC_Os12g21850, LOC_Os12g21920, LOC_Os12g21980, LOC_Os12g22030, LOC_Os12g22140, LOC_Os12g22145, LOC_Os12g22190, LOC_Os12g22210, LOC_Os12g22284, LOC_Os12g22600, LOC_Os12g22720, LOC_Os12g22839, LOC_Os12g22850, LOC_Os12g23130,
LOC_Os12g23170, LOC_Os12g23180, LOC_Os12g23570, LOC_Os12g23620, LOC_Os12g23720, LOC_Os12g23780, LOC_Os12g23940, LOC_Os12g24050, LOC_Os12g24090, LOC_Os12g24100, LOC_Os12g24130, LOC_Os12g24170, LOC_Os12g24300, LOC_Os12g24340, LOC_Os12g24400, LOC_Os12g24490, LOC_Os12g24500, LOC_Os12g24510, LOC_Os12g24540, LOC_Os12g24550, LOC_Os12g24630, LOC_Os12g24640, LOC_Os12g24710, LOC_Os12g25090, LOC_Os12g25340,
LOC_Os12g25370, LOC_Os12g25490, LOC_Os12g25530, LOC_Os12g25540, LOC_Os12g25630, LOC_Os12g25680, LOC_Os12g25700, LOC_Os12g25720, LOC_Os12g25820, LOC_Os12g25850, LOC_Os12g25870, LOC_Os12g26010, LOC_Os12g26020, LOC_Os12g26110, LOC_Os12g26270, LOC_Os12g26290, LOC_Os12g26330, LOC_Os12g26340, LOC_Os12g26500, LOC_Os12g26710, LOC_Os12g26720, LOC_Os12g26810, LOC_Os12g26880, LOC_Os12g26940, LOC_Os12g26970,
LOC_Os12g27060, LOC_Os12g27140, LOC_Os12g27450, LOC_Os12g27790, LOC_Os12g27920, LOC_Os12g27994, LOC_Os12g28050, LOC_Os12g28090, LOC_Os12g28220, LOC_Os12g28250, LOC_Os12g28330, LOC_Os12g28480, LOC_Os12g28640, LOC_Os12g28720, LOC_Os12g28800, LOC_Os12g28960, LOC_Os12g29180, LOC_Os12g29220, LOC_Os12g29250, LOC_Os12g29330, LOC_Os12g29340, LOC_Os12g29400, LOC_Os12g29410, LOC_Os12g29434, LOC_Os12g29550,
LOC_Os12g29580, LOC_Os12g29640, LOC_Os12g29700, LOC_Os12g29740, LOC_Os12g29750, LOC_Os12g29830, LOC_Os12g29840, LOC_Os12g29850, LOC_Os12g29910, LOC_Os12g29990, LOC_Os12g30030, LOC_Os12g30040, LOC_Os12g30050, LOC_Os12g30140, LOC_Os12g30170, LOC_Os12g30250, LOC_Os12g30350, LOC_Os12g30490, LOC_Os12g30960, LOC_Os12g31000, LOC_Os12g31110, LOC_Os12g31270, LOC_Os12g31340, LOC_Os12g31380, LOC_Os12g31390,
LOC_Os12g31410, LOC_Os12g31420, LOC_Os12g31480, LOC_Os12g31550, LOC_Os12g31580, LOC_Os12g31670, LOC_Os12g31710, LOC_Os12g31840, LOC_Os12g31850, LOC_Os12g31890, LOC_Os12g31940, LOC_Os12g32180, LOC_Os12g32250, LOC_Os12g32280, LOC_Os12g32284, LOC_Os12g32370, LOC_Os12g32374, LOC_Os12g32390, LOC_Os12g32400, LOC_Os12g32470, LOC_Os12g32600, LOC_Os12g32630, LOC_Os12g32660, LOC_Os12g32680, LOC_Os12g32820,
LOC_Os12g32940, LOC_Os12g32980, LOC_Os12g32992, LOC_Os12g33020, LOC_Os12g33050, LOC_Os12g33090, LOC_Os12g33100, LOC_Os12g33230, LOC_Os12g33250, LOC_Os12g33590, LOC_Os12g33610, LOC_Os12g33954, LOC_Os12g33956, LOC_Os12g33958, LOC_Os12g34022, LOC_Os12g34092, LOC_Os12g34098, LOC_Os12g34148, LOC_Os12g34154, LOC_Os12g34170, LOC_Os12g34270, LOC_Os12g34350, LOC_Os12g34440, LOC_Os12g34460, LOC_Os12g34500,
LOC_Os12g34560, LOC_Os12g34710, LOC_Os12g34760, LOC_Os12g34870, LOC_Os12g34880, LOC_Os12g34900, LOC_Os12g34930, LOC_Os12g34970, LOC_Os12g34980, LOC_Os12g35010, LOC_Os12g35020, LOC_Os12g35050, LOC_Os12g35070, LOC_Os12g35080, LOC_Os12g35270, LOC_Os12g35280, LOC_Os12g35320, LOC_Os12g35490, LOC_Os12g35560, LOC_Os12g35580, LOC_Os12g35600, LOC_Os12g35630, LOC_Os12g35750, LOC_Os12g35820, LOC_Os12g35840,
LOC_Os12g35970, LOC_Os12g36110, LOC_Os12g36130, LOC_Os12g36320, LOC_Os12g36390, LOC_Os12g36600, LOC_Os12g36620, LOC_Os12g36680, LOC_Os12g36700, LOC_Os12g36720, LOC_Os12g36870, LOC_Os12g36900, LOC_Os12g36930, LOC_Os12g36950, LOC_Os12g36960, LOC_Os12g37080, LOC_Os12g37090, LOC_Os12g37100, LOC_Os12g37110, LOC_Os12g37250, LOC_Os12g37390, LOC_Os12g37419, LOC_Os12g37430, LOC_Os12g37440, LOC_Os12g37450,
LOC_Os12g37470, LOC_Os12g37519, LOC_Os12g37540, LOC_Os12g37564, LOC_Os12g37570, LOC_Os12g37580, LOC_Os12g37650, LOC_Os12g37660, LOC_Os12g37750, LOC_Os12g37760, LOC_Os12g37780, LOC_Os12g37840, LOC_Os12g37870, LOC_Os12g37900, LOC_Os12g37939, LOC_Os12g38030, LOC_Os12g38040, LOC_Os12g38110, LOC_Os12g38140, LOC_Os12g38210, LOC_Os12g38240, LOC_Os12g38250, LOC_Os12g38310, LOC_Os12g38320, LOC_Os12g38370,
LOC_Os12g38570, LOC_Os12g38610, LOC_Os12g38770, LOC_Os12g38790, LOC_Os12g38795, LOC_Os12g38860, LOC_Os12g38870, LOC_Os12g38900, LOC_Os12g38910, LOC_Os12g38930, LOC_Os12g39000, LOC_Os12g39020, LOC_Os12g39060, LOC_Os12g39070, LOC_Os12g39080, LOC_Os12g39090, LOC_Os12g39110, LOC_Os12g39160, LOC_Os12g39200, LOC_Os12g39230, LOC_Os12g39290, LOC_Os12g39420, LOC_Os12g39490, LOC_Os12g39520, LOC_Os12g39540,
LOC_Os12g39600, LOC_Os12g39620, LOC_Os12g39630, LOC_Os12g39640, LOC_Os12g39690, LOC_Os12g39700, LOC_Os12g39740, LOC_Os12g39790, LOC_Os12g39810, LOC_Os12g39830, LOC_Os12g39930, LOC_Os12g40010, LOC_Os12g40140, LOC_Os12g40270, LOC_Os12g40340, LOC_Os12g40350, LOC_Os12g40390, LOC_Os12g40400, LOC_Os12g40419, LOC_Os12g40470, LOC_Os12g40510, LOC_Os12g40520, LOC_Os12g40570, LOC_Os12g40660, LOC_Os12g40690,
LOC_Os12g40790, LOC_Os12g40800, LOC_Os12g40840, LOC_Os12g40860, LOC_Os12g40920, LOC_Os12g40950, LOC_Os12g40970, LOC_Os12g41030, LOC_Os12g41040, LOC_Os12g41110, LOC_Os12g41140, LOC_Os12g41170, LOC_Os12g41180, LOC_Os12g41190, LOC_Os12g41200, LOC_Os12g41230, LOC_Os12g41290, LOC_Os12g41380, LOC_Os12g41470, LOC_Os12g41500, LOC_Os12g41510, LOC_Os12g41530, LOC_Os12g41560, LOC_Os12g41570, LOC_Os12g41590,
LOC_Os12g41630, LOC_Os12g41640, LOC_Os12g41660, LOC_Os12g41680, LOC_Os12g41820, LOC_Os12g41830, LOC_Os12g41870, LOC_Os12g41950, LOC_Os12g41962, LOC_Os12g42020, LOC_Os12g42160, LOC_Os12g42170, LOC_Os12g42260, LOC_Os12g42280, LOC_Os12g42310, LOC_Os12g42360, LOC_Os12g42430, LOC_Os12g42440, LOC_Os12g42550, LOC_Os12g42560, LOC_Os12g42570, LOC_Os12g42650, LOC_Os12g42660, LOC_Os12g42760, LOC_Os12g42770,
LOC_Os12g42840, LOC_Os12g42860, LOC_Os12g42900, LOC_Os12g42930, LOC_Os12g43060, LOC_Os12g43070, LOC_Os12g43090, LOC_Os12g43100, LOC_Os12g43110, LOC_Os12g43120, LOC_Os12g43150, LOC_Os12g43160, LOC_Os12g43200, LOC_Os12g43340, LOC_Os12g43350, LOC_Os12g43550, LOC_Os12g43590, LOC_Os12g43600, LOC_Os12g43620, LOC_Os12g43630, LOC_Os12g43640, LOC_Os12g43660, LOC_Os12g43700, LOC_Os12g43720, LOC_Os12g43750,
LOC_Os12g43790, LOC_Os12g43820, LOC_Os12g43830, LOC_Os12g43930, LOC_Os12g44000, LOC_Os12g44010, LOC_Os12g44090, LOC_Os12g44100, LOC_Os12g44130, LOC_Os12g44240, LOC_Os12g44310, LOC_Os12g44320, LOC_Os12g44360, MAGO2, MYBS2, NAL1, NAP1;2, PHT4;4, PHT4;5, PP2C53, PP2C68, PSK1, TGAL4, TPR3

Regulon: LOC_Os03g60630 targets
